Eremothecium_sinecaudum (Yeast-Species-GEMs, models), a genome-scale metabolic model of Eremothecium sinecaudum: subsystems with one or two reactions

Various types of N-glycan biosynthesis
- beta-D-mannosyldiacetylchitobiosyldiphosphodolichol + GDP-alpha-D-mannose => alpha-D-mannosyl-beta-D-mannosyldiacetylchitobiosyldiphosphodolichol + GDP + H+ in the Golgi. alpha 1,2-mannosyltransferase (EC 2.4.1.-), encoded by AW171_hschr42689 [A0A109UZ36_9SACH] or A0A0X8HW31_9SACH or A0A120K2H4_9SACH.
- GDP-alpha-D-mannose + N,N'-diacetylchitobiosyldiphosphodolichol => beta-D-mannosyldiacetylchitobiosyldiphosphodolichol + GDP in the cytoplasm. beta-1,4 mannosyltransferase (EC 2.4.1.142), encoded by A0A120K0X6_9SACH.

Other types of O-glycan biosynthesis
- beta-D-mannosyldiacetylchitobiosyldiphosphodolichol + GDP-alpha-D-mannose => alpha-D-mannosyl-beta-D-mannosyldiacetylchitobiosyldiphosphodolichol + GDP + H+ in the Golgi. alpha 1,2-mannosyltransferase (EC 2.4.1.-), encoded by AW171_hschr42689 [A0A109UZ36_9SACH] or A0A0X8HW31_9SACH or A0A120K2H4_9SACH.
- dolichyl D-mannosyl phosphate => dolichyl phosphate + H+ + mannan in the endoplasmic reticulum. dolichyl-phosphate-mannose--protein mannosyltransferase (EC 2.4.1.109), encoded by (A0A120K0U0_9SACH and A0A0X8HUI0_9SACH) or (A0A109UW64_9SACH and A0A0X8HUI0_9SACH) or A0A120K0U0_9SACH or A0A0X8HUI0_9SACH or A0A109UW64_9SACH or A0A109UZA5_9SACH.

Mannose type O-glycan biosynthesis
- dolichyl D-mannosyl phosphate => dolichyl phosphate + H+ + mannan in the endoplasmic reticulum. dolichyl-phosphate-mannose--protein mannosyltransferase (EC 2.4.1.109), encoded by (A0A120K0U0_9SACH and A0A0X8HUI0_9SACH) or (A0A109UW64_9SACH and A0A0X8HUI0_9SACH) or A0A120K0U0_9SACH or A0A0X8HUI0_9SACH or A0A109UW64_9SACH or A0A109UZA5_9SACH.

Carbapenem biosynthesis
- ATP + L-glutamate => ADP + L-gamma-glutamyl phosphate in the cytoplasm. glutamate 5-kinase (EC 2.7.2.11), encoded by A0A120K1C1_9SACH.
- H+ + L-gamma-glutamyl phosphate + NADPH => L-glutamic 5-semialdehyde + NADP(+) + phosphate in the cytoplasm. glutamate-5-semialdehyde dehydrogenase (EC 1.2.1.41), encoded by A0A0X8HTI9_9SACH.

Taurine and hypotaurine metabolism
- H2O + L-glutamate + NAD => 2-oxoglutarate + ammonium + H+ + NADH in the cytoplasm. glutamate dehydrogenase (NAD) (EC 1.4.1.2), encoded by A0A0X8HVJ3_9SACH.

Sulfur relay system
- hydrogen peroxide + TRX1 => 2 H2O + TRX1 disulphide in the peroxisome. hydrogen peroxide reductase (thioredoxin) (EC 1.11.1.15), encoded by A0A120K0T5_9SACH and A0A109UWT0_9SACH.